Path2Models BMID000000142228: Butirosin and neomycin biosynthesis
Organism: Gordonia sp. KTR9
3 reactions and 3 genes.
The model assigns no subsystems; reactions are grouped by the KEGG pathway of their KEGG reaction, so a group may be only a fragment of its pathway. Arrows are two-way because the pipeline did not curate directions.

- H(+) + beta-D-glucose 6-phosphate(2-) + ADP <=> ATP + D-glucopyranose in the intracellular. ATP:D-glucose 6-phosphotransferase (EC 2.7.1.1, 2.7.1.2), encoded by KTR9_3032.
- 2 H(+) + flavin mononucleotide + NADPH <=> FMNH2 + NADP(+) in the intracellular. FMNH2:NADP+ oxidoreductase (EC 1.5.1.-, 1.5.1.29, 1.5.1.38, 1.5.1.39), encoded by KTR9_3692 or KTR9_4066.
- 2 H(+) + NADH(2-) + flavin mononucleotide <=> FMNH2 + NAD(+) in the intracellular. FMNH2:NAD+ oxidoreductase (EC 1.5.1.-, 1.5.1.29, 1.5.1.39, 1.5.1.41, 1.5.1.42), encoded by KTR9_3692 or KTR9_4066.

Genes: KTR9_3032, KTR9_3692, KTR9_4066